Organism: Medicago truncatula
Source: MapMan bin assignment (PLAZA 5.0)

Genes assigned to this bin (1):
- Medtr5g055150

MapMan bin: Cell cycle organisation > mitosis and meiosis > meiotic recombination > DNA strand exchange > HOP2-MND1 presynaptic filament stabilization complex > component HOP2
Identifier: 13.3.5.4.5.2
Parent bin: Cell cycle organisation > mitosis and meiosis > meiotic recombination > DNA strand exchange > HOP2-MND1 presynaptic filament stabilization complex
